Organism: Sphingobacterium humi. Proteins placed by automatic annotation (unreviewed entries).

Member: methylisocitrate lyase (EC 4.1.3.30). Genes: prpB (GQF63_04115, A0A6N8KWT7)
  (2S,3R)-3-hydroxybutane-1,2,3-tricarboxylate = pyruvate + succinate [RHEA:16809]

Pathway: propanoate degradation (organic acid metabolism) in Sphingobacterium humi.
